One subsystem of AGORA2 Prevotella oulorum ATCC 43324, a genome-scale metabolic model of Prevotella oulorum ATCC 43324, version 2.01: 8 reactions and 8 genes.
Reactions are grouped by the subsystem they have in other AGORA2 strains.

- 5-amino-1-(5-phospho-D-ribosyl)imidazole-4-carboxylate + H+ → 5-amino-1-(5-phospho-D-ribosyl)imidazole + CO2 in the cytoplasm. 5aizc decarboxylase (EC 4.1.1.21), encoded by (B5D19_RS03960 and unknown gene) or B5D19_RS03960.
- H2O + IMP → Inosine + phosphate in the cytoplasm. 5-Nucleotidase (IMP) (EC 3.1.3.5, 3.1.3.99), encoded by B5D19_RS06635 or B5D19_RS05175 or B5D19_RS08325 or B5D19_RS05180.
- Inosine + phosphate ⇌ Hypoxanthine + alpha-D-Ribose 1-phosphate in the cytoplasm. Purine-Nucleoside Phosphorylase (Inosine) (EC 2.4.2.1, 2.4.2.15), encoded by B5D19_RS09150 or B5D19_RS00980.
- Deoxyinosine + phosphate ⇌ 2-Deoxy-D-ribose 1-phosphate + Hypoxanthine in the cytoplasm. Purine-Nucleoside Phosphorylase (Deoxyinosine) (EC 2.4.2.1, 2.4.2.4), encoded by B5D19_RS00980 or B5D19_RS09150.
- 2-deoxyadenosine + phosphate ⇌ 2-Deoxy-D-ribose 1-phosphate + Adenine in the cytoplasm. Purine-Nucleoside Phosphorylase (Deoxyadenosine) (EC 2.4.2.1), encoded by B5D19_RS09150 or B5D19_RS00980.
- Deoxyguanosine + phosphate ⇌ 2-Deoxy-D-ribose 1-phosphate + Guanine in the cytoplasm. Purine-Nucleoside Phosphorylase (Deoxyguanosine) (EC 2.4.2.1, 2.4.2.4), encoded by B5D19_RS00980 or B5D19_RS09150.
- Guanosine + phosphate ⇌ Guanine + alpha-D-Ribose 1-phosphate in the cytoplasm. Purine-Nucleoside Phosphorylase (Guanosine) (EC 2.4.2.1, 2.4.2.15), encoded by B5D19_RS09150 or B5D19_RS00980.
- Diphosphate + Xanthosine 5-phosphate ⇌ 5-Phospho-alpha-D-ribose 1-diphosphate + Xanthine in the cytoplasm. Xanthine phosphoribosyltransferase, reversible (EC 2.4.2.22, 2.4.2.8), encoded by B5D19_RS05380.

Subsystem: Purine catabolism